A KEGG organism pathway
Organism: Saliniradius amylolyticus (Prokaryotes > Bacteria > other Gammaproteobacteria > Saliniradius)
Derived from the reference map by orthology, which does not show that the pathway is active here.

[Reactions]
- 2-Hydroxy-2,4-pentadienoate => 4-Hydroxy-2-oxopentanoate. 2-Hydroxy-2,4-pentadienoate + H2O <=> 4-Hydroxy-2-oxopentanoate (R02601, EC 4.2.1.80). Catalysed by 2-keto-4-pentenoate hydratase: mhpD (HMF8227_02738).
- Phenylpyruvate <=> L-Phenylalanine. L-Phenylalanine + 2-Oxoglutarate <=> Phenylpyruvate + L-Glutamate (R00694, EC 2.6.1.1, 2.6.1.9). Catalysed by aspartate aminotransferase: aspC (HMF8227_01119); histidinol-phosphate aminotransferase: hisC (HMF8227_00972).
- Phenylpyruvate => 2-Hydroxyphenylacetate. Phenylpyruvate + Oxygen <=> 2-Hydroxyphenylacetate + CO2 (R01372, EC 1.13.11.27). Catalysed by 4-hydroxyphenylpyruvate dioxygenase: hppD (HMF8227_00845).
- D-Phenylalanine <=> Phenylpyruvate. D-Phenylalanine + 2-Oxoglutarate <=> Phenylpyruvate + D-Glutamate (R01582, EC 2.6.1.21). Catalysed by D-alanine transaminase: HMF8227_01692.
- L-Phenylalanine => N-Acetyl-L-phenylalanine. Acetyl-CoA + L-Phenylalanine <=> CoA + N-Acetyl-L-phenylalanine (R00693, EC 2.3.1.53). Catalysed by L-phenylalanine/L-methionine N-acetyltransferase: yhhY (HMF8227_01523).
- L-Phenylalanine => 2-Phenylacetamide. L-Phenylalanine + Oxygen <=> 2-Phenylacetamide + CO2 (R00698, EC 1.11.1.21). Catalysed by catalase-peroxidase: katG (HMF8227_00656).
- L-Phenylalanine => L-Tyrosine. Tetrahydrobiopterin + L-Phenylalanine + Oxygen <=> Dihydrobiopterin + L-Tyrosine + H2O (R01795, EC 1.14.16.1). Catalysed by phenylalanine-4-hydroxylase: phhA (HMF8227_00842).

This pathway is Phenylalanine metabolism - Saliniradius amylolyticus.
KEGG pathway salh00360
Class: Metabolism > Amino acid metabolism
